Lipid metabolism > phytosterol biosynthesis > plant sterol pathway > sterol delta14 reductase
Musa acuminata, MapMan bin assignment (PLAZA 5.0)

Identifier: 5.5.1.3
Parent bin: Lipid metabolism > phytosterol biosynthesis > plant sterol pathway

Genes assigned to this bin (1):
- Ma03_g23990
